Cyanoamino acid metabolism - Rickettsia parkeri
KEGG pathway rpp00460
Organism: Rickettsia parkeri (Prokaryotes > Bacteria > Alphaproteobacteria > Rickettsia)
The steps and any description are KEGG's general ones. This genome's genes are matched to them by orthology.
Class: Metabolism > Metabolism of other amino acids

## Reactions
* Dhurrin => (S)-4-Hydroxymandelonitrile. Dhurrin + H2O <=> (S)-4-Hydroxymandelonitrile + beta-D-Glucose (R10035, EC 3.2.1.21). Catalysed by beta-glucosidase: MC1_06080.
* Glycine <=> L-Serine. 5,10-Methylenetetrahydrofolate + Glycine + H2O <=> Tetrahydrofolate + L-Serine (R00945, EC 2.1.2.1). Catalysed by glycine hydroxymethyltransferase: glyA (MC1_06390).
* Prunasin => Mandelonitrile. Prunasin + H2O <=> Mandelonitrile + D-Glucose (R02558, EC 3.2.1.21). Catalysed by beta-glucosidase: MC1_06080.
* Amygdalin => Prunasin. Prunasin + D-Glucose <=> Amygdalin + H2O (R02985, EC 3.2.1.21). Catalysed by beta-glucosidase: MC1_06080.
* Lotaustralin => (2R)-2-Hydroxy-2-methylbutanenitrile. Lotaustralin + H2O <=> (2R)-2-Hydroxy-2-methylbutanenitrile + beta-D-Glucose (R10039, EC 3.2.1.21). Catalysed by beta-glucosidase: MC1_06080.
* Linamarin => Acetone cyanohydrin. Linamarin + H2O <=> Acetone cyanohydrin + beta-D-Glucose (R10040, EC 3.2.1.21). Catalysed by beta-glucosidase: MC1_06080.
